Aminosugar metabolism in Paeniclostridium sordellii R32977
Subsystem of AGORA2 Paeniclostridium sordellii R32977, a genome-scale metabolic model of Paeniclostridium sordellii R32977, version 2.01. It holds 13 reactions and 15 genes.
Reactions are grouped by the subsystem they have in other AGORA2 strains.

1. N-Acetylneuraminate lyase, EC 4.1.3.3
   N-acetylneuraminate -> N-acetyl-D-mannosamine + Pyruvate  (cytoplasm)
   Genes: Paeniclostridium_sordellii_R32977__.RAST.CDS.2719
   Rhea 23299; KEGG R01811; MetaNetX MNXR95296

2. N-Acetyl-D-Mannosamine Kinase, EC 2.7.1.60
   N-acetyl-D-mannosamine + ATP -> N-acetyl-D-mannosamine 6-phosphate(2-) + ADP + H+  (cytoplasm)
   Genes: Paeniclostridium_sordellii_R32977__.RAST.CDS.3059 or Paeniclostridium_sordellii_R32977__.RAST.CDS.2716 or Paeniclostridium_sordellii_R32977__.RAST.CDS.3070
   Rhea 25256; KEGG R02705; MetaNetX MNXR95805

3. N-acetylmannosamine 6-phosphate epimerase, EC 5.1.3.9
   N-acetyl-D-mannosamine 6-phosphate(2-) <-> N-acetyl-D-glucosamine 6-phosphate(2-)  (cytoplasm)
   Genes: Paeniclostridium_sordellii_R32977__.RAST.CDS.2720
   MetaNetX MNXR81674

4. N-Acetylglucosamine-6-Phosphate Deacetylase, EC 3.5.1.25
   N-acetyl-D-glucosamine 6-phosphate(2-) + H2O -> Acetate + D-Glucosamine 6-phosphate  (cytoplasm)
   Genes: Paeniclostridium_sordellii_R32977__.RAST.CDS.3408
   Rhea 22939; KEGG R02059; MetaNetX MNXR95528

5. Glucosamine-6-Phosphate Deaminase, EC 3.5.99.6
   D-Glucosamine 6-phosphate + H2O -> D-Fructose 6-phosphate + Ammonium  (cytoplasm)
   Genes: Paeniclostridium_sordellii_R32977__.RAST.CDS.3409
   Rhea 12175; KEGG R00765; MetaNetX MNXR99905

6. Glutamine-Fructose-6-Phosphate Transaminase, EC 2.6.1.16
   D-Fructose 6-phosphate + L-glutamine -> D-Glucosamine 6-phosphate + L-glutamate  (cytoplasm)
   Genes: Paeniclostridium_sordellii_R32977__.RAST.CDS.3147
   MetaNetX MNXR100107

7. UDP-N-acetyl-D-glucosamine 2-epimerase (Hydrolysis), EC 3.2.1.183, 5.1.3.14, 5.1.3.7
   H2O + UDP-N-acetyl-alpha-D-glucosamine(2-) <-> N-acetyl-D-mannosamine + H+ + UDP  (cytoplasm)
   Genes: Paeniclostridium_sordellii_R32977__.RAST.CDS.2660
   KEGG R00414; MetaNetX MNXR105025

8. UDP-N-Acetylglucosamine Diphosphorylase, EC 2.7.7.23
   N-Acetyl-D-glucosamine 1-phosphate + H+ + UTP -> Diphosphate + UDP-N-acetyl-alpha-D-glucosamine(2-)  (cytoplasm)
   Genes: Paeniclostridium_sordellii_R32977__.RAST.CDS.3310 and Paeniclostridium_sordellii_R32977__.RAST.CDS.3310
   MetaNetX MNXR105033

9. UDP-N-acetylglucosamine 2-epimerase, EC 5.1.3.14
   UDP-N-acetyl-alpha-D-glucosamine(2-) <-> UDP-N-acetyl-D-mannosamine  (cytoplasm)
   Genes: Paeniclostridium_sordellii_R32977__.RAST.CDS.2660
   MetaNetX MNXR55976

10. beta-1,4-N-acetylmannosaminyltransferase, EC 2.4.1.187
   UDP-N-acetyl-D-mannosamine + Undecaprenyl diphospho N-acetyl-glucosamine <-> N-Acetyl-beta-D-mannosaminyl-1,4-N-acetyl-D- glucosaminyldiphosphoundecaprenol + H+ + UDP  (cytoplasm)
   Genes: Paeniclostridium_sordellii_R32977__.RAST.CDS.2664
   MetaNetX MNXR71097

11. UDP-N-acetyl-D-mannosamine oxidoreductase, EC 1.1.1.336
   H2O + 2 NAD+ + UDP-N-acetyl-D-mannosamine -> 3 H+ + 2 NADH + UDP-N-acetyl-D-mannosaminouronate  (cytoplasm)
   Genes: Paeniclostridium_sordellii_R32977__.RAST.CDS.1391
   MetaNetX MNXR55975

12. UDP-N-Acetylglucosamine 4-Epimerase, EC 5.1.3.7
   UDP-N-acetyl-alpha-D-glucosamine(2-) <-> UDP-N-acetyl-D-galactosamine(2-)  (cytoplasm)
   Genes: Paeniclostridium_sordellii_R32977__.RAST.CDS.2675
   MetaNetX MNXR55978

13. UDP-N-acetylglucosamine 1-carboxyvinyltransferase (EC 2.5.1.7)
   Phosphoenolpyruvate + UDP-N-acetyl-alpha-D-glucosamine(2-) <-> phosphate + UDP-N-acetyl-3-O-(1-carboxyvinyl)-D-glucosamine  (cytoplasm)
   Genes: Paeniclostridium_sordellii_R32977__.RAST.CDS.3145 or Paeniclostridium_sordellii_R32977__.RAST.CDS.2608
   MetaNetX MNXR55980